One subsystem of HepG2 (ecModels, cell_lines), a genome-scale metabolic model of Homo sapiens: 11 reactions and 7 genes.

1. HMR_4064, EC 3.1.3.74
   H2O + pyridoxal-phosphate -> Pi + pyridoxal  (cytosol)
   Genes: SH3BP1 or PHOSPHO2 or KLHL23 or PDXP

2. HMR_4065, EC 2.7.1.35
   ATP + pyridoxal -> ADP + pyridoxal-phosphate  (cytosol)
   Genes: PDXK

3. HMR_4071, EC 1.1.3.12, 1.4.3.5
   H2O2 + pyridoxal <-> O2 + pyridoxine  (cytosol)
   Genes: PNPO

4. HMR_4066, EC 2.7.1.35
   ATP + pyridoxine -> ADP + pyridoxine-phosphate  (cytosol)
   Genes: PDXK

5. HMR_4067, EC 1.4.3.5
   O2 + pyridoxine-phosphate -> H2O2 + pyridoxal-phosphate  (cytosol)
   Genes: PNPO

6. HMR_8725, EC 3.1.3.74
   H2O + pyridoxine-phosphate -> Pi + pyridoxine  (cytosol)
   Genes: PHOSPHO2 or PDXP

7. HMR_8102, EC 1.2.3.1
   H2O + O2 + pyridoxal -> 4-pyridoxate + H2O2  (cytosol)
   Genes: AOX1

8. HMR_4068, EC 2.7.1.35
   ATP + pyridoxamine -> ADP + pyridoxamine-phosphate  (cytosol)
   Genes: PDXK

9. HMR_4069, EC 1.4.3.5
   H2O + O2 + pyridoxamine-phosphate -> H2O2 + NH3 + pyridoxal-phosphate  (cytosol)
   Genes: PNPO

10. HMR_8724, EC 3.1.3.74
   H2O + pyridoxamine-phosphate -> Pi + pyridoxamine  (cytosol)
   Genes: PHOSPHO2 or PDXP

11. HMR_4070, EC 1.4.3.5
   H2O + O2 + pyridoxamine -> H2O2 + NH3 + pyridoxal  (cytosol)
   Genes: PNPO

Subsystem: Vitamin B6 metabolism